# Leukocyte transendothelial migration - Mus musculus (house mouse)
KEGG pathway mmu04670
Organism: Mus musculus (house mouse) (Eukaryotes > Animals > Mammals > Rodents)
Class: Organismal Systems > Immune system

Leukocyte migaration from the blood into tissues is vital for immune surveillance and inflammation. During this diapedesis of leukocytes, the leukocytes bind to endothelial cell adhesion molecules (CAM) and then migrate across the vascular endothelium. A leukocyte adherent to CAMs on the endothelial cells moves forward by leading-edge protrusion and retraction of its tail. In this process, alphaL /beta2 integrin activates through Vav1, RhoA, which subsequently activates the kinase p160ROCK. ROCK activation leads to MLC phosphorylation, resulting in retraction of the actin cytoskeleton. Moreover, Leukocytes activate endothelial cell signals that stimulate endothelial cell retraction during localized dissociation of the endothelial cell junctions. ICAM-1-mediated signals activate an endothelial cell calcium flux and PKC, which are required for ICAM-1 dependent leukocyte migration. VCAM-1 is involved in the opening of the "endothelial passage" through which leukocytes can extravasate. In this regard, VCAM-1 ligation induces NADPH oxidase activation and the production of reactive oxygen species (ROS) in a Rac-mediated manner, with subsequent activation of matrix metallopoteinases and loss of VE-cadherin-mediated adhesion.

## Interactions and regulation
- Rapgef3/Rapgef4 activates the complex of Rap1a/Rap1b + Rassf5.
- The complex of Rap1a/Rap1b + Rassf5 activates the complex of Itgb1 + Itga4, the complex of Itgal + Itgb2/Itgb2l and the complex of Itgam + Itgb2/Itgb2l.
- The complex of Itgal + Itgb2/Itgb2l activates Vav1/Vav2/Vav3.
- The complex of Itgal + Itgb2/Itgb2l acts indirectly on Ptk2b.
- Vav1/Vav2/Vav3 activates Rhoa/4930544G11Rik.
- Rhoa/4930544G11Rik activates Rock1/Rock2.
- Rock1/Rock2 activates Myl7 group (Myl7, Myl2, Mylpf, Myl10, Myl12a, Myl12b, Myl9).
- Ptk2b acts indirectly on Vav1/Vav2/Vav3.
- Vav1/Vav2/Vav3 activates Rac2, Cdc42 and Rac1.
- Jam3 binds the complex of Itgb2/Itgb2l + Itgam.
- F11r binds the complex of Itgb2/Itgb2l + Itgal.
- Vcam1 binds the complex of Itgb1 + Itga4 and Msn/Ezr.
- Vcam1 acts indirectly on Pik3ca group (Pik3ca, Pik3cd, Pik3r1, Pik3r2, Pik3r3, Pik3cb).
- Msn/Ezr acts indirectly on Actb/Actg1.
- Pik3ca group acts indirectly on Rac1.
- Rac1 activates the complex of Cybb + Cyba + Ncf2 + Ncf1 + Ncf4.
- Msn/Ezr binds Icam1.
- Icam1 binds the complex of Itgal + Itgb2/Itgb2l.
- Icam1 activates Plcg1/Plcg2.
- Icam1 acts indirectly on Rhoa/4930544G11Rik.
- Rhoa/4930544G11Rik acts indirectly on Ptk2, Pxn and Bcar1.
- Rock1/Rock2 activates Myl7 group by phosphorylation.
- Myl7 group activates Actb/Actg1.
- Actb/Actg1 binds Ctnna1/Ctnna2/Ctnna3.
- Ctnna1/Ctnna2/Ctnna3 binds Ctnnb1.
- Thy1 binds the complex of Itgam + Itgb2/Itgb2l.
- Thy1 inhibits Arhgap5/Arhgap35.
- Arhgap5/Arhgap35 inhibits Rhoa/4930544G11Rik.
- Cxcl12 binds Cxcr4.
- Cxcr4 binds Gnai1/Gnai2/Gnai3.
- Cxcr4 acts indirectly on Ptk2b.
- Gnai1/Gnai2/Gnai3 activates Pik3ca group.
- Pik3ca group activates Itk/Txk.
- Itk/Txk activates Vav1/Vav2/Vav3.
- Jam2 binds the complex of Itgb1 + Itga4.
- Cd99l2/Cd99 binds Cd99l2/Cd99.
- Pecam1 binds Ctnnb1.
- Pecam1 dissociates from Pecam1.
- Prkca/Prkcb/Prkcg acts indirectly on Ptk2, Pxn and Bcar1.
- Rap1a/Rap1b inhibits Rhoa/4930544G11Rik and Sipa1.
- Rap1a/Rap1b binds Afdn.
- Cldn24 group (Cldn24, Cldn25, Cldn16, Cldn1, Cldn2, Cldn3, Cldn4, Cldn5, Ocln, Cldn11, Cldn17, Cldn19, Cldn7, Cldn6, Cldn8, Cldn14, Cldn18, Cldn9, Cldn13, Cldn10, Cldn15, Cldn20, Cldn34-ps, Cldn12, Esam, Cldn23, Cldn34c4, Cldn34d, Cldn22) binds Cldn24 group.
- Cdh5 binds Ctnnd1 and Ctnnb1.
- Cdh5 dissociates from Cdh5.

## Genes
- Cldn24 (100039801): putative claudin-24 [K06087]
- Cldn25 (100042785): putative claudin-25 [K06087]
- Actn1 (109711): alpha-actinin-1 isoform 1 [K05699]
- Rap1a (109905): ras-related protein Rap-1A [K04353]
- Cldn16 (114141): claudin-16 [K06087]
- Actb (11461): actin, cytoplasmic 1 [K05692]
- Actg1 (11465): actin, cytoplasmic 2 isoform 1 [K05692]
- Rhoa (11848): transforming protein RhoA precursor [K04513]
- Arhgap5 (11855): rho GTPase-activating protein 5 isoform 1 [K13709]
- Ctnna1 (12385): catenin alpha-1 [K05691]
- Ctnna2 (12386): catenin alpha-2 isoform 2 [K05691]
- Ctnnb1 (12387): catenin beta-1 [K02105]
- Ctnnd1 (12388): catenin delta-1 isoform 1 [K05690]
- Cdc42 (12540): cell division control protein 42 homolog isoform 2 [K04393]
- Cdh5 (12562): cadherin-5 preproprotein [K06533]
- Cldn1 (12737): claudin-1 [K06087]
- Cldn2 (12738): claudin-2 [K06087]
- Cldn3 (12739): claudin-3 [K06087]
- Cldn4 (12740): claudin-4 [K06087]
- Cldn5 (12741): claudin-5 [K06087]
- Cxcr4 (12767): C-X-C chemokine receptor type 4 isoform 2 [K04189]
- Bcar1 (12927): breast cancer anti-estrogen resistance protein 1 isoform B [K05726]
- Cyba (13057): cytochrome b-245 light chain isoform 1 [K08009]
- Cybb (13058): cytochrome b-245 heavy chain [K21421; EC 1.-.-.-]
- Ptk2 (14083): focal adhesion kinase 1 isoform 1 [K05725; EC 2.7.10.2]
- Gnai1 (14677): guanine nucleotide-binding protein G(i) subunit alpha-1 [K04630]
- Gnai2 (14678): guanine nucleotide-binding protein G(i) subunit alpha-2 [K04630]
- Gnai3 (14679): guanine nucleotide-binding protein G(i) subunit alpha-3 [K04630]
- Icam1 (15894): intercellular adhesion molecule 1 precursor [K06490]
- Itga4 (16401): integrin alpha-4 precursor [K06483]
- Itgal (16408): integrin alpha-L isoform 1 precursor [K05718]
- Itgam (16409): integrin alpha-M isoform 1 precursor [K06461]
- Itgb1 (16412): integrin beta-1 precursor [K05719]
- Itgb2 (16414): integrin beta-2 isoform 1 precursor [K06464]
- Itgb2l (16415): integrin beta-2-like protein precursor [K06464]
- Itk (16428): tyrosine-protein kinase ITK/TSK isoform 1 [K07363; EC 2.7.10.2]
- F11r (16456): junctional adhesion molecule A precursor [K06089]
- Cd99l2 (171486): CD99 antigen-like protein 2 isoform 1 precursor [K06520]
- Afdn (17356): afadin [K05702]
- Mmp2 (17390): 72 kDa type IV collagenase preproprotein [K01398; EC 3.4.24.24]
- Mmp9 (17395): matrix metalloproteinase-9 preproprotein [K01403; EC 3.4.24.35]
- Msn (17698): moesin [K05763]
- Myl7 (17898): myosin regulatory light chain 2, atrial isoform [K12754]
- Myl2 (17906): myosin regulatory light chain 2, ventricular/cardiac muscle isoform isoform 1 [K10351]
- Mylpf (17907): myosin regulatory light chain 11 isoform 1 [K12758]
- Ncf1 (17969): neutrophil cytosol factor 1 isoform b [K08011]
- Ncf2 (17970): neutrophil cytosol factor 2 isoform 1 [K08010]
- Ncf4 (17972): neutrophil cytosol factor 4 isoform 1 [K08012]
- Ocln (18260): occludin isoform 1 [K06088]
- Cldn11 (18417): claudin-11 [K06087]
- Pecam1 (18613): platelet endothelial cell adhesion molecule isoform 3 precursor [K06471]
- Pik3ca (18706): phosphatidylinositol 4,5-bisphosphate 3-kinase catalytic subunit alpha isoform [K00922; EC 2.7.1.153]
- Pik3cd (18707): phosphatidylinositol 4,5-bisphosphate 3-kinase catalytic subunit delta isoform isoform a [K00922; EC 2.7.1.153]
- Pik3r1 (18708): phosphatidylinositol 3-kinase regulatory subunit alpha isoform 2 [K02649]
- Pik3r2 (18709): phosphatidylinositol 3-kinase regulatory subunit beta isoform 1 [K02649]
- Pik3r3 (18710): phosphatidylinositol 3-kinase regulatory subunit gamma isoform 1 [K02649]
- Prkca (18750): protein kinase C alpha type [K02677; EC 2.7.11.13]
- Prkcb (18751): protein kinase C beta type isoform 2 [K02677, K19662; EC 2.7.11.13, 2.7.11.13]
- Prkcg (18752): protein kinase C gamma type isoform 1 [K19663; EC 2.7.11.13]
- Plcg1 (18803): 1-phosphatidylinositol 4,5-bisphosphate phosphodiesterase gamma-1 [K01116; EC 3.1.4.11]
- Mapk11 (19094): mitogen-activated protein kinase 11 [K04441; EC 2.7.11.24]
- Ptk2b (19229): protein-tyrosine kinase 2-beta isoform 1 [K05871; EC 2.7.10.2]
- Ptpn11 (19247): tyrosine-protein phosphatase non-receptor type 11 isoform b [K07293; EC 3.1.3.48]
- Pxn (19303): paxillin isoform 3 [K05760]
- Rac1 (19353): ras-related C3 botulinum toxin substrate 1 isoform 2 [K04392]
- Rac2 (19354): ras-related C3 botulinum toxin substrate 2 [K07860]
- Rock1 (19877): rho-associated protein kinase 1 [K04514; EC 2.7.11.39]
- Rock2 (19878): rho-associated protein kinase 2 [K17388; EC 2.7.11.39]
- Cxcl12 (20315): stromal cell-derived factor 1 isoform beta precursor [K10031]
- Sipa1 (20469): signal-induced proliferation-associated protein 1 [K08013]
- Rap1b (215449): ras-related protein Rap-1b [K07836]
- Ctnna3 (216033): catenin alpha-3 isoform 1 [K05691]
- Thy1 (21838): thy-1 membrane glycoprotein preproprotein [K06514]
- Txk (22165): tyrosine-protein kinase TXK isoform 1 [K08016; EC 2.7.10.2]
- Vasp (22323): vasodilator-stimulated phosphoprotein isoform 1 [K06274]
- Vav1 (22324): proto-oncogene vav isoform 1 [K05730]
- Vav2 (22325): guanine nucleotide exchange factor VAV2 [K05730]
- Vcam1 (22329): vascular cell adhesion protein 1 precursor [K06527]
- Vcl (22330): vinculin [K05700]
- Ezr (22350): ezrin [K08007]
- Rapgef3 (223864): rap guanine nucleotide exchange factor 3 isoform 2 [K08014]
- Arhgap35 (232906): rho GTPase-activating protein 35 [K05732]
- Plcg2 (234779): 1-phosphatidylinositol 4,5-bisphosphate phosphodiesterase gamma-2 [K05859; EC 3.1.4.11]
- Cldn17 (239931): claudin-17 [K06087]
- Cldn19 (242653): claudin-19 isoform 1 [K06087]
- Mapk13 (26415): mitogen-activated protein kinase 13 [K04441; EC 2.7.11.24]
- Mapk14 (26416): mitogen-activated protein kinase 14 isoform 1 [K04441; EC 2.7.11.24]
- Mapk12 (29857): mitogen-activated protein kinase 12 isoform 1 [K04441; EC 2.7.11.24]
- Cldn7 (53624): claudin-7 precursor [K06087]
- Rassf5 (54354): ras association domain-containing protein 5 isoform 1 [K08015]
- Cldn6 (54419): claudin-6 precursor [K06087]
- Cldn8 (54420): claudin-8 [K06087]
- Cldn14 (56173): claudin-14 [K06087]
- Cldn18 (56492): claudin-18 isoform A1.1 precursor [K06087]
- Rapgef4 (56508): rap guanine nucleotide exchange factor 4 isoform 1 [K04351]
- Cldn9 (56863): claudin-9 [K06087]
- Cldn13 (57255): claudin-13 [K06087]
- Vav3 (57257): guanine nucleotide exchange factor VAV3 isoform 1 [K05730]
- Cldn10 (58187): claudin-10 isoform b precursor [K06087]
- Myl10 (59310): myosin regulatory light chain 10 isoform 2 [K12756]
- Cldn15 (60363): claudin-15 [K06087]
- Actn4 (60595): alpha-actinin-4 isoform 1 [K05699]
- Cldn20 (621628): claudin-20 precursor [K06087]
- Cldn34-ps (628893): uncharacterized protein LOC628893 [K06087]
- Cldn12 (64945): claudin-12 [K06087]
- Myl12a (67268): myosin light chain, regulatory B-like isoform 2 [K12757]
- Cd99 (673094): CD99 antigen precursor [K06520]
- Jam2 (67374): junctional adhesion molecule B precursor [K06735]
- 4930544G11Rik (67653): ras homolog gene family, member A-like [K04513]
- Myl12b (67938): myosin regulatory light chain 12B [K12757]
- Esam (69524): endothelial cell-selective adhesion molecule precursor [K06787]
- Cldn23 (71908): claudin-23 [K06087]
- Cldn34c4 (73934): uncharacterized protein LOC73934 [K06087]
- Rhoh (74734): rho-related GTP-binding protein RhoH [K07873]
- Pik3cb (74769): phosphatidylinositol 4,5-bisphosphate 3-kinase catalytic subunit beta isoform [K00922; EC 2.7.1.153]
- Cldn34d (74987): uncharacterized protein LOC74987 [K06087]
- Cldn22 (75677): claudin-22 [K06087]
- Jam3 (83964): junctional adhesion molecule C precursor [K06785]
- Myl9 (98932): myosin regulatory light polypeptide 9 isoform a [K12755]

## Compounds on the reference map, across all species
Hydrogen peroxide; Calcium cation; 3',5'-Cyclic AMP; 1-Phosphatidyl-D-myo-inositol 4,5-bisphosphate

## Related pathways
- Cell adhesion molecules; Regulation of actin cytoskeleton

## References
- van Buul JD and Hordijk PL. Signaling in leukocyte transendothelial migration. Arterioscler Thromb Vasc Biol 24:824-33 (2004) doi:10.1161/01.ATV.0000122854.76267.5c
- Wittchen ES et al. Trading spaces: Rap, Rac, and Rho as architects of transendothelial migration. Curr Opin Hematol 12:14-21 (2005) doi:10.1097/01.moh.0000147892.83713.a7
- Barreiro O et al. Interactive protrusive structures during leukocyte adhesion and transendothelial migration. Front Biosci 9:1849-63 (2004) doi:10.2741/1285
- Cook-Mills JM and Deem TL. Active participation of endothelial cells in inflammation. J Leukoc Biol 77:487-95 (2005) doi:10.1189/jlb.0904554
- Imhof BA and Aurrand-Lions M. Adhesion mechanisms regulating the migration of monocytes. Nat Rev Immunol 4:432-44 (2004) doi:10.1038/nri1375
- Deem TL and Cook-Mills JM. Vascular cell adhesion molecule 1 (VCAM-1) activation of endothelial cell matrix metalloproteinases: role of reactive oxygen species. Blood 104:2385-93 (2004) doi:10.1182/blood-2004-02-0665
- Etienne-Manneville S et al. ICAM-1-coupled cytoskeletal rearrangements and transendothelial lymphocyte migration involve intracellular calcium signaling in brain endothelial cell lines. J Immunol 165:3375-83 (2000) doi:10.4049/jimmunol.165.6.3375
- Chavakis T et al. Leukocyte trans-endothelial migration: JAMs add new pieces to the puzzle. Thromb Haemost 89:13-7 (2003) doi:10.1055/s-0037-1613537
- Berg LJ et al. Tec family kinases in T lymphocyte development and function. Annu Rev Immunol 23:549-600 (2005) doi:10.1146/annurev.immunol.22.012703.104743
